Nucleotide Salvage Pathway in Acetobacterium dehalogenans DSM 11527
Subsystem of EMBL GEMs Acetobacterium dehalogenans DSM 11527, a genome-scale metabolic model of Acetobacterium dehalogenans DSM 11527. It holds 67 reactions and 47 genes.
The model file names no subsystems; reactions are grouped by the subsystem or pathway that their identifiers have in BiGG, VMH, KEGG or MetaCyc, so a group may be only a fragment of its pathway.

reaction | equation | compartment | EC | gene rule | PMID
Adenine deaminase | Adenine + H+ + H2O → Hypoxanthine + Ammonium | cytosol | 3.5.4.2 | WP_035355008.1 | -
Hypoxanthine dehydrogenase | H2O + Hypoxanthine + Nicotinamide adenine dinucleotide → H+ + Nicotinamide adenine dinucleotide - reduced + Xanthine | cytosol | 1.17.1.4 | WP_026393867.1 | -
Xanthine dehydrogenase | H2O + Nicotinamide adenine dinucleotide + Xanthine → H+ + Nicotinamide adenine dinucleotide - reduced + Urate | cytosol | 1.17.1.4 | WP_026393867.1 | -
Xanthine phosphoribosyltransferase | 5-Phospho-alpha-D-ribose 1-diphosphate + Xanthine → Diphosphate + Xanthosine 5'-phosphate | cytosol | 2.4.2.8 | WP_026396031.1 | -
Hypoxanthine phosphoribosyltransferase (Hypoxanthine) | Hypoxanthine + 5-Phospho-alpha-D-ribose 1-diphosphate → IMP + Diphosphate | cytosol | 2.4.2.8 | WP_026394673.1 | -
Purine-nucleoside phosphorylase (Deoxyinosine) | Deoxyinosine + Phosphate ⇌ 2-Deoxy-D-ribose 1-phosphate + Hypoxanthine | cytosol | 2.4.2.4 | - | -
Adenylate kinase | AMP + ATP ⇌ 2 ADP | cytosol | 2.7.4.3 | WP_026393617.1 or WP_026394761.1 | -
Adenine phosphoribosyltransferase | Adenine + 5-Phospho-alpha-D-ribose 1-diphosphate → AMP + Diphosphate | cytosol | 2.4.2.8 | WP_026395486.1 | -
Ap4A synthetase | 2 ATP + H+ → P1,P4-Bis(5'-adenosyl) tetraphosphate + Diphosphate | cytosol | 2.7.7 | WP_026395776.1 | -
Ap4A hydrolase | P1,P4-Bis(5'-adenosyl) tetraphosphate + H2O → 2 ADP + 2 H+ | cytosol | 3.6.1.41 | - | -
ATP amine hydrolysis (spontaneous) | ATP + H+ + H2O → ITP + Ammonium | cytosol | 3.5.4.18 | none (spontaneous) | -
Nucleoside-triphosphatase (ITP) | H2O + ITP → H+ + IDP + Phosphate | cytosol | 3.6.1.5 | WP_026393289.1 | -
Nucleoside triphosphate pyrophosphorylase (itp) | H2O + ITP → H+ + IMP + Diphosphate | cytosol | 3.6.1.8 | WP_026394667.1 | -
Cytosine deaminase | Cytosine + H+ + H2O → Ammonium + Uracil | cytosol | 3.5.4.1 | WP_035355666.1 | -
Uracil phosphoribosyltransferase | 5-Phospho-alpha-D-ribose 1-diphosphate + Uracil → Diphosphate + UMP | cytosol | 2.4.2.9 | WP_026394439.1 | -
UMP kinase | ATP + UMP ⇌ ADP + UDP | cytosol | 2.7.4.4 | WP_026396160.1 or WP_035354731.1 | -
Cytidine kinase (GTP) | Cytidine + GTP → CMP + GDP + H+ | cytosol | 2.7.1.48 | WP_026395069.1 | -
Cytidylate kinase (CMP) | ATP + CMP ⇌ ADP + CDP | cytosol | 2.7.4.25 | WP_026396160.1 | -
Nucleoside-diphosphate kinase (ATP:CDP) | ATP + CDP ⇌ ADP + CTP | cytosol | 2.7.4.6 | WP_084504843.1 | -
Nucleoside-triphosphatase (CTP) | CTP + H2O → CDP + H+ + Phosphate | cytosol | 3.6.1.5 | WP_026393289.1 | -
Ribonucleoside-diphosphate reductase (CDP) | CDP + Reduced thioredoxin → DCDP + H2O + Oxidized thioredoxin | cytosol | 1.17.4.1 | WP_026394936.1 or WP_026395826.1 or WP_084504842.1 | -
Cytidylate kinase (dCMP) | ATP + DCMP ⇌ ADP + DCDP | cytosol | 2.7.4.25 | WP_026396160.1 | -
Nucleoside-diphosphate kinase (ATP:dCDP) | ATP + DCDP ⇌ ADP + DCTP | cytosol | 2.7.4.6 | WP_084504843.1 | -
DCTP deaminase | DCTP + H+ + H2O → DUTP + Ammonium | cytosol | 3.5.4.13 | WP_026395208.1 | -
DUTP diphosphatase | DUTP + H2O → DUMP + H+ + Diphosphate | cytosol | 3.6.1.23 | WP_035354734.1 | -
Thymidylate synthase | DUMP + 5,10-Methylenetetrahydrofolate → 7,8-Dihydrofolate + DTMP | cytosol | 2.1.1.45 | WP_026394502.1 | -
DTMP kinase | ATP + DTMP ⇌ ADP + DTDP | cytosol | 2.7.4.9 | WP_084504935.1 or WP_084504967.1 | -
Nucleoside-diphosphate kinase (ATP:dTDP) | ATP + DTDP ⇌ ADP + DTTP | cytosol | 2.7.4.6 | WP_084504843.1 | -
Nucleoside triphosphate pyrophosphorylase (dttp) | DTTP + H2O → DTMP + H+ + Diphosphate | cytosol | 3.6.1.19 | WP_026394667.1 | -
Uridylate kinase (dUMP) | ATP + DUMP ⇌ ADP + DUDP | cytosol | 2.7.4.9 | WP_026396160.1 or WP_035354731.1 or WP_084504935.1 | -
Nucleoside-diphosphate kinase (ATP:dUDP) | ATP + DUDP ⇌ ADP + DUTP | cytosol | 2.7.4.6 | WP_084504843.1 | -
Nucleoside triphosphate pyrophosphorylase (dctp) | DCTP + H2O → DCMP + H+ + Diphosphate | cytosol | 3.6.1.65 | WP_026394667.1 | -
Nucleoside triphosphate pyrophosphorylase (ctp) | CTP + H2O → CMP + H+ + Diphosphate | cytosol | 3.6.1.8 | WP_026394667.1 | -
Ribonucleoside triphosphate reductase  CTP | CTP + Reduced thioredoxin → DCTP + H2O + Oxidized thioredoxin | cytosol | 1.17.4.2 | WP_026394942.1 or WP_026395799.1 or WP_084504863.1 | -
Diguanylate cyclase | 2 GTP → 2 Diphosphate + Cyclic diguanosine monophosphate | cytosol | - | WP_026393372.1 or WP_026394069.1 or WP_026394419.1 or WP_026395620.1 or WP_026396280.1 or WP_035354741.1 or WP_051355660.1 or WP_051355678.1 or WP_051355815.1 or WP_051356023.1 or WP_084504887.1 or WP_084504917.1 or WP_084504947.1 or WP_084504999.1 | -
GTP diphosphohydrolase | GTP + 2 H2O → GMP + 2 H+ + 2 Phosphate | cytosol | 3.6.1.5 | WP_026394725.1 | -
Guanylate kinase (GMP:ATP) | ATP + GMP ⇌ ADP + GDP | cytosol | 2.7.4.8 | WP_026395718.1 | -
GTP amine hydrolysis (spontaneous) | GTP + H+ + H2O → Ammonium + XTP | cytosol | - | none (spontaneous) | -
Nucleoside triphosphate pyrophosphorylase (xtp) | H2O + XTP → H+ + Diphosphate + Xanthosine 5'-phosphate | cytosol | 3.6.1.66 | WP_084505014.1 | -
Guanine phosphoribosyltransferase | Guanine + 5-Phospho-alpha-D-ribose 1-diphosphate → GMP + Diphosphate | cytosol | 2.4.2.8 | WP_026394673.1 or WP_026395486.1 | -
Linear diguanylate phosphodiesterase | H2O + 5-Phosphoguanylyl(3->5)guanosine → 2 GMP + H+ | cytosol | - | - | -
Nucleoside-diphosphate kinase (ATP:GDP) | ATP + GDP ⇌ ADP + GTP | cytosol | 2.7.4.6 | WP_084504843.1 | -
Nucleoside-diphosphate kinase (ATP:UDP) | ATP + UDP ⇌ ADP + UTP | cytosol | 2.7.4.6 | WP_084504843.1 | -
Nucleoside triphosphate pyrophosphorylase (utp) | H2O + UTP → H+ + Diphosphate + UMP | cytosol | 3.6.1.8 | WP_026394667.1 | -
Ribonucleoside triphosphate reductase  UTP | Reduced thioredoxin + UTP → DUTP + H2O + Oxidized thioredoxin | cytosol | 1.17.4.2 | WP_026394942.1 or WP_026395799.1 or WP_084504863.1 | -
Nicotinate-nucleotide adenylyltransferase | ATP + H+ + Nicotinate D-ribonucleotide ⇌ Deamino-NAD+ + Diphosphate | cytosol | 2.7.7.18 | WP_026393226.1 | -
Nucleoside-triphosphatase (GTP) | GTP + H2O → GDP + H+ + Phosphate | cytosol | 3.6.5.6 | WP_026393289.1 | -
Nucleoside triphosphate pyrophosphorylase (gtp) | GTP + H2O → GMP + H+ + Diphosphate | cytosol | 3.6.1.8 | WP_026394667.1 | -
Nucleoside triphosphate pyrophosphorylase (atp) | ATP + H2O → AMP + H+ + Diphosphate | cytosol | 3.6.1.8 | WP_026394667.1 | -
3',5'-cyclic-nucleotide phosphodiesterase | CAMP + H2O → AMP + H+ | cytosol | 3.1.4.53 | WP_084505000.1 | -
Ribonucleoside-diphosphate reductase (ADP) | ADP + Reduced thioredoxin → DADP + H2O + Oxidized thioredoxin | cytosol | 1.17.4.1 | WP_026394936.1 or WP_026395826.1 or WP_084504842.1 | -
Deoxyadenylate kinase | ATP + DAMP ⇌ ADP + DADP | cytosol | 2.7.4.3 | WP_026393617.1 or WP_026394761.1 or WP_084504995.1 | -
Nucleoside-diphosphate kinase (ATP:dADP) | ATP + DADP ⇌ ADP + DATP | cytosol | 2.7.4.6 | WP_084504843.1 | -
DATP amine hydrolysis (spontaneous) | DATP + H+ + H2O → DITP + Ammonium | cytosol | - | none (spontaneous) | -
Nucleoside triphosphate pyrophosphorylase (ditp) | DITP + H2O → DIMP + H+ + Diphosphate | cytosol | 3.6.1.66 | WP_026394667.1 or WP_084505014.1 | -
5'-nucleotidase (dIMP) | DIMP + H2O → Deoxyinosine + Phosphate | cytosol | - | - | -
Nucleoside triphosphate pyrophosphorylase (datp) | DATP + H2O → DAMP + H+ + Diphosphate | cytosol | 3.6.1.19 | WP_026394667.1 | -
Ribonucleoside-diphosphate reductase (GDP) | GDP + Reduced thioredoxin → DGDP + H2O + Oxidized thioredoxin | cytosol | 1.17.4.1 | WP_026394936.1 or WP_026395826.1 or WP_084504842.1 | -
Deoxyguanylate kinase (dGMP:ATP) | ATP + DGMP ⇌ ADP + DGDP | cytosol | 2.7.4.8 | WP_026395718.1 | -
Nucleoside-diphosphate kinase (ATP:dGDP) | ATP + DGDP ⇌ ADP + DGTP | cytosol | 2.7.4.6 | WP_084504843.1 | -
Nucleoside triphosphate pyrophosphorylase (dgtp) | DGTP + H2O → DGMP + H+ + Diphosphate | cytosol | 3.6.1.19 | WP_026394667.1 | -
Ribonucleoside-diphosphate reductase (GDP) (glutaredoxin) | GDP + Glutaredoxin (reduced) → DGDP + Glutaredoxin (oxidized) + H2O | cytosol | - | - | -
Ribonucleoside-diphosphate reductase (UDP) | Reduced thioredoxin + UDP → DUDP + H2O + Oxidized thioredoxin | cytosol | 1.17.4.1 | WP_026394936.1 or WP_026395826.1 or WP_084504842.1 | -
Ribonucleoside triphosphate reductase  ATP | ATP + Reduced thioredoxin → DATP + H2O + Oxidized thioredoxin | cytosol | 1.17.4.2 | WP_026394942.1 or WP_026395799.1 or WP_084504863.1 | -
Ribonucleoside triphosphate reductase  GTP | GTP + Reduced thioredoxin → DGTP + H2O + Oxidized thioredoxin | cytosol | 1.17.4.2 | WP_026394942.1 or WP_026395799.1 or WP_084504863.1 | -
Uridine kinase  ATPUridine | ATP + Uridine → ADP + H+ + UMP | cytosol | 2.7.1.48 | WP_026395069.1 | -
Uridine kinase (GTP:Uridine) | GTP + Uridine → GDP + H+ + UMP | cytosol | 2.7.1.48 | WP_026395069.1 | -